# Bacterial chemotaxis - Mesorhizobium maamorense
KEGG pathway meor02030
Organism: Mesorhizobium maamorense (Prokaryotes > Bacteria > Alphaproteobacteria > Mesorhizobium)
Projected from a reference pathway through KEGG orthologs, so not all of it need apply to this organism.
Only part of this genome's gene assignments is listed here.
Class: Cellular Processes > Cell motility

Chemotaxis is the process by which cells sense chemical gradients in their environment and then move towards more favorable conditions. In chemotaxis, events at the receptors control autophosphorylation of the CheA histidine kinase, and the phosphohistidine is the substrate for the response regulator CheY, which catalyzes the transfer of the phosphoryl group to a conserved aspartate. The resulting CheY-P can interact with the switch mechanism in the motor. This interaction causes a change in behavior, such as in direction or speed of rotation of flagella.

[Genes]
* motA (ACIU1A_22455): chemotaxis protein MotA [K02556]
